FAD biosynthesis in Desulfarculus baarsii DSM 2075

Class: Cofactor biosynthesis. Proteins placed by automatic annotation (unreviewed entries).

Sub-pathway: FAD from FMN
Step 1 of 1: FAD synthase (EC 2.7.7.2); riboflavin kinase (EC 2.7.1.26). Genes: Deba_1725 (E1QHP9)
  FMN + ATP + H(+) = FAD + diphosphate [RHEA:17237]
  riboflavin + ATP = FMN + ADP + H(+) [RHEA:14357]
